Sporosarcina jeotgali B2O-1

Carbohydrate-active enzymes of this genome, by CAZy family (locus or protein name [GenBank protein]).
Taxonomy ID: 3020056
Lineage: cellular organisms; Bacteria; Bacillati; Bacillota; Bacilli; Caryophanales; Caryophanaceae; Sporosarcina
Glycoside Hydrolases (GH) in 10 proteins; GlycosylTransferases (GT) in 23 proteins; Carbohydrate Esterases (CE) in 6 proteins; Carbohydrate-Binding Modules (CBM) in 7 proteins

GH3 (1): PGH26_12475 (NagZ) [WOV83687.1]
GH13 (1): PGH26_03785 [WOV85059.1]
GH23 (1): PGH26_03865 [WOV85075.1]
GH73 (2): PGH26_01945 [WOV84710.1]; PGH26_02180 [WOV84756.1]
GH170 (1): PGH26_02790 [WOV84870.1]
GH191 (1): PGH26_15440 [WOV84236.1]
GHnc (2): PGH26_07270 [WOV85728.1]; PGH26_00575 [WOV84450.1]
GT2 (5): PGH26_03010 [WOV84910.1]; PGH26_01235 [WOV84574.1]; PGH26_12580 [WOV83706.1]; PGH26_13175 [WOV83817.1]; PGH26_14175 [WOV83997.1]
GT4 (6): PGH26_03240 [WOV84956.1]; PGH26_02400 (PelF) [WOV84799.1]; PGH26_00915 [WOV84513.1]; PGH26_01960 [WOV84713.1]; PGH26_05760 (BshA) [WOV85441.1]; PGH26_12785 [WOV83742.1]
GT26 (1): PGH26_01970 [WOV84715.1]
GT28 (2): PGH26_02630 [WOV84840.1]; PGH26_07920 [WOV82871.1]
GT51 (5): PGH26_01485 [WOV84622.1]; PGH26_05825 [WOV85453.1]; PGH26_09870 [WOV83231.1]; PGH26_09160 [WOV83100.1]; PGH26_10935 [WOV83417.1]
GT119 (3): PGH26_04305 [WOV85160.1]; PGH26_13940 [WOV83957.1]; PGH26_13935 [WOV83956.1]
GTnc (1): PGH26_01320 [WOV84590.1]
CE4 (5): PGH26_02620 [WOV84838.1]; PGH26_03085 [WOV84925.1]; PGH26_09255 [WOV83117.1]; PGH26_09585 [WOV83177.1]; PGH26_11805 [WOV83562.1]
CE9 (1): PGH26_15290 (NagA) [WOV84208.1]
CBM50 (5): PGH26_05560 [WOV85403.1]; PGH26_10120 [WOV83281.1]; PGH26_08175 (SafA) [WOV82920.1]; PGH26_15550 [WOV84257.1]; PGH26_11970 [WOV83593.1]
CBM50+CBM50+GH18 (1): PGH26_10355 [WOV83325.1]
CBM54 (1): PGH26_02220 (fragment) [WOV84764.1]